A KEGG organism pathway
Organism: Pseudoalteromonas translucida KMM 520 (Prokaryotes > Bacteria > other Gammaproteobacteria > Pseudoalteromonas)
Projected from a reference pathway through KEGG orthologs, so not all of it need apply to this organism.

Interactions and regulation (reference wiring, genes placed by orthology):
- Key: -> activation, -| inhibition, => induced expression, =| repressed expression, --- binding, -+- dissociation, ..> indirect effect, -/- lost interaction, ... state change.
- C18G peptide -> phoQ
- phoQ -> phoP
- dppA --- dppB
- cpxA -> cpxR
- cpxR => amiA; dsbA; PTRA_b0514 [PPIA]
- dppD --- dppB
- dppF --- dppC
- acrA/PTRA_a2756 [acrA]/PTRA_a3373 [acrA] --- acrB/PTRA_a3374 [acrB]
- the complex of acrA/PTRA_a2756 [acrA]/PTRA_a3373 [acrA] + acrB/PTRA_a3374 [acrB] --- tolC
- lpxA -> KDO2-lipid A

Genes:
- phoQ (PTRA_a1622): two-component system, OmpR family, sensor histidine kinase PhoQ [K07637; EC 2.7.13.3]
- phoP (PTRA_a1623): two-component system, OmpR family, response regulator PhoP [K07660]
- eptA (PTRA_a3318): phosphoethanolamine transferase [K03760; EC 2.7.8.43]
- dppA (PTRA_a2517): dipeptide transport system substrate-binding protein [K19226]
- dppB (PTRA_a2518): dipeptide transport system permease protein [K19227]
- dppC (PTRA_a2519): dipeptide transport system permease protein [K19228]
- dppD (PTRA_a2520): dipeptide transport system ATP-binding protein [K19229]
- dppF (PTRA_a2521): dipeptide transport system ATP-binding protein [K19230]
- cpxA (PTRA_a0403): two-component system, OmpR family, sensor histidine kinase CpxA [K07640; EC 2.7.13.3]
- cpxR (PTRA_a0404): two-component system, OmpR family, response regulator CpxR [K07662]
- amiA (PTRA_a0285): N-acetylmuramoyl-L-alanine amidase [K01448; EC 3.5.1.28]
- dsbA (PTRA_a0266): thiol:disulfide interchange protein DsbA [K03673; EC 1.8.4.15]
- dsbA (PTRA_a0267): thiol:disulfide interchange protein DsbA [K03673; EC 1.8.4.15]
- PTRA_a2723: peptidyl-prolyl cis-trans isomerase
- PTRA_b0514: hypothetical protein [K03767; EC 5.2.1.8]
- PTRA_a2756: hypothetical protein [K03585]
- PTRA_a3373: hypothetical protein [K03585]
- acrA (PTRA_b0484): membrane fusion protein [K03585]
- acrB (PTRA_a2758): multidrug efflux pump [K18138]
- PTRA_a3374: hypothetical protein [K18138]
- acrB (PTRA_b0486): multidrug efflux pump [K18138]
- tolC (PTRA_a3120): outer membrane channel protein [K12340]
- lpxA (PTRA_a2487): UDP-N-acetylglucosamine acyltransferase [K00677; EC 2.3.1.129]

Name of this pathway: Cationic antimicrobial peptide (CAMP) resistance - Pseudoalteromonas translucida KMM 520
KEGG pathway ptn01503
Class: Human Diseases > Drug resistance: antimicrobial
